Organism: Triticum turgidum
Source: MapMan bin assignment (PLAZA 5.0)

Genes assigned to this bin (8):
TRITD1Av1G156360, TRITD1Bv1G142840, TRITD3Av1G272060, TRITD3Bv1G266910, TRITD4Av1G165700, TRITD4Bv1G027040, TRITD5Av1G135070, TRITD5Bv1G114150

MapMan bin: Coenzyme metabolism > NAD/NADP biosynthesis > NAD kinase
Identifier: 7.9.5
Parent bin: Coenzyme metabolism > NAD/NADP biosynthesis
